# Glycolysis / Gluconeogenesis - Staphylococcus simulans
KEGG pathway ssif00010
Organism: Staphylococcus simulans (Prokaryotes > Bacteria > Bacilli > Staphylococcus)
Genes are placed on KEGG's reference pathway by orthology. The organism may not use every step.
Class: Metabolism > Carbohydrate metabolism

Glycolysis is the process of converting glucose into pyruvate and generating small amounts of ATP (energy) and NADH (reducing power). It is a central pathway that produces important precursor metabolites: six-carbon compounds of glucose-6P and fructose-6P and three-carbon compounds of glycerone-P, glyceraldehyde-3P, glycerate-3P, phosphoenolpyruvate, and pyruvate. Acetyl-CoA, another important precursor metabolite, is produced by oxidative decarboxylation of pyruvate. When the enzyme genes of this pathway are examined in completely sequenced genomes, the reaction steps of three-carbon compounds from glycerone-P to pyruvate form a conserved core module, which is found in almost all organisms and which sometimes contains operon structures in bacterial genomes. Gluconeogenesis is a synthesis pathway of glucose from noncarbohydrate precursors. It is essentially a reversal of glycolysis with minor variations of alternative paths.

## Glycolysis (Embden-Meyerhof pathway), glucose => pyruvate (module M00001, complete in this genome)
1) alpha-D-Glucose => alpha-D-Glucose 6-phosphate. ATP + alpha-D-Glucose <=> ADP + alpha-D-Glucose 6-phosphate (R01786, EC 2.7.1.2). Catalysed by glucokinase: AL483_04080.
2) alpha-D-Glucose 6-phosphate <=> D-Fructose 6-phosphate (R13199, EC 5.3.1.9). Catalysed by glucose-6-phosphate isomerase: AL483_07125.
3) D-Fructose 6-phosphate => D-Fructose 1,6-bisphosphate. ATP + D-Fructose 6-phosphate <=> ADP + D-Fructose 1,6-bisphosphate (R00756, EC 2.7.1.11). Catalysed by 6-phosphofructokinase 1: pfkA (AL483_03430).
4) D-Fructose 1,6-bisphosphate <=> Glycerone phosphate + D-Glyceraldehyde 3-phosphate (R01068, EC 4.1.2.13). Catalysed by fructose-bisphosphate aldolase, class I: AL483_11610; fructose-bisphosphate aldolase, class II: fba (AL483_01735).
5) Glycerone phosphate <=> D-Glyceraldehyde 3-phosphate. D-Glyceraldehyde 3-phosphate <=> Glycerone phosphate (R01015, EC 5.3.1.1). Catalysed by triosephosphate isomerase (TIM): AL483_07600.
6) D-Glyceraldehyde 3-phosphate <=> 3-Phospho-D-glyceroyl phosphate. D-Glyceraldehyde 3-phosphate + Orthophosphate + NAD+ <=> 3-Phospho-D-glyceroyl phosphate + NADH + H+ (R01061, EC 1.2.1.12, 1.2.1.59). Catalysed by glyceraldehyde 3-phosphate dehydrogenase (phosphorylating): gap (AL483_07610); glyceraldehyde-3-phosphate dehydrogenase (NAD(P)+) (phosphorylating): AL483_03480. Alternatively: D-Glyceraldehyde 3-phosphate + Orthophosphate + NADP+ <=> 3-Phospho-D-glyceroyl phosphate + NADPH + H+ (R01063, EC 1.2.1.59). Catalysed by glyceraldehyde-3-phosphate dehydrogenase (NAD(P)+) (phosphorylating): AL483_03480.
7) 3-Phospho-D-glyceroyl phosphate <=> 3-Phospho-D-glycerate. ATP + 3-Phospho-D-glycerate <=> ADP + 3-Phospho-D-glyceroyl phosphate (R01512, EC 2.7.2.3). Catalysed by phosphoglycerate kinase: pgk (AL483_07605).
8) 3-Phospho-D-glycerate <=> 2-Phospho-D-glycerate. 2-Phospho-D-glycerate <=> 3-Phospho-D-glycerate (R01518, EC 5.4.2.11, 5.4.2.12). Catalysed by 2,3-bisphosphoglycerate-dependent phosphoglycerate mutase: gpmA (AL483_00265), AL483_01325, AL483_09720; 2,3-bisphosphoglycerate-independent phosphoglycerate mutase: AL483_07595.
9) 2-Phospho-D-glycerate <=> Phosphoenolpyruvate. 2-Phospho-D-glycerate <=> Phosphoenolpyruvate + H2O (R00658, EC 4.2.1.11). Catalysed by enolase 1/2/3: AL483_07590.
10) Phosphoenolpyruvate => Pyruvate. ATP + Pyruvate <=> ADP + Phosphoenolpyruvate (R00200, EC 2.7.1.40). Catalysed by pyruvate kinase: pyk (AL483_03435).

## Gluconeogenesis, oxaloacetate => fructose-6P (module M00003, complete in this genome)
1) Oxaloacetate => Phosphoenolpyruvate. ATP + Oxaloacetate <=> ADP + Phosphoenolpyruvate + CO2 (R00341, EC 4.1.1.49). Catalysed by phosphoenolpyruvate carboxykinase (ATP): pckA (AL483_03020).
2) Phosphoenolpyruvate <=> 2-Phospho-D-glycerate. Reaction R00658 (AL483_07590), as in step 9 of module M00001.
3) 2-Phospho-D-glycerate <=> 3-Phospho-D-glycerate. Reaction R01518 (gpmA, AL483_01325, AL483_09720, AL483_07595), as in step 8 of module M00001.
4) 3-Phospho-D-glycerate <=> 3-Phospho-D-glyceroyl phosphate. Reaction R01512 (pgk), as in step 7 of module M00001.
5) 3-Phospho-D-glyceroyl phosphate <=> D-Glyceraldehyde 3-phosphate. Reaction R01061 (gap, AL483_03480), as in step 6 of module M00001. Alternatively: Reaction R01063 (AL483_03480), as in step 6 of module M00001.
6) D-Glyceraldehyde 3-phosphate <=> Glycerone phosphate. Reaction R01015 (AL483_07600), as in step 5 of module M00001.
7) Glycerone phosphate + D-Glyceraldehyde 3-phosphate <=> D-Fructose 1,6-bisphosphate. Reaction R01068 (AL483_11610, fba), as in step 4 of module M00001.
8) D-Fructose 1,6-bisphosphate => D-Fructose 6-phosphate. D-Fructose 1,6-bisphosphate + H2O <=> D-Fructose 6-phosphate + Orthophosphate (R00762, EC 3.1.3.11). Catalysed by fructose-1,6-bisphosphatase III: AL483_00025.

## Pyruvate oxidation, pyruvate => acetyl-CoA (module M00307, complete in this genome)
1) Pyruvate + Thiamin diphosphate => 2-(alpha-Hydroxyethyl)thiamine diphosphate. Pyruvate + Thiamin diphosphate <=> 2-(alpha-Hydroxyethyl)thiamine diphosphate + CO2 (R00014, EC 1.2.4.1). Catalysed by pyruvate dehydrogenase E1 component subunit alpha: pdhA (AL483_06360); pyruvate dehydrogenase E1 component subunit beta: AL483_06355.
2) 2-(alpha-Hydroxyethyl)thiamine diphosphate + Enzyme N6-(lipoyl)lysine <=> [Dihydrolipoyllysine-residue acetyltransferase] S-acetyldihydrolipoyllysine + Thiamin diphosphate (R03270, EC 1.2.4.1). Catalysed by pyruvate dehydrogenase E1 component subunit alpha: pdhA; pyruvate dehydrogenase E1 component subunit beta: AL483_06355.
3) [Dihydrolipoyllysine-residue acetyltransferase] S-acetyldihydrolipoyllysine <=> Acetyl-CoA + Enzyme N6-(dihydrolipoyl)lysine. Acetyl-CoA + Enzyme N6-(dihydrolipoyl)lysine <=> CoA + [Dihydrolipoyllysine-residue acetyltransferase] S-acetyldihydrolipoyllysine (R02569, EC 2.3.1.12). Catalysed by pyruvate dehydrogenase E2 component (dihydrolipoyllysine-residue acetyltransferase): AL483_06350, AL483_11220.
* Alternative to steps 1-3: Pyruvate => Acetyl-CoA. Pyruvate + CoA + NAD+ <=> Acetyl-CoA + CO2 + NADH + H+ (R00209, EC 1.2.1.104). Catalysed by pyruvate dehydrogenase E1 component subunit alpha: pdhA; pyruvate dehydrogenase E1 component subunit beta: AL483_06355; dihydrolipoyl dehydrogenase: lpdA (AL483_04235), lpdA (AL483_06345), lpdA (AL483_11235); pyruvate dehydrogenase E2 component (dihydrolipoyllysine-residue acetyltransferase): AL483_06350, AL483_11220. Alternatively: 2 Reduced ferredoxin + Acetyl-CoA + CO2 + 2 H+ <=> 2 Oxidized ferredoxin + Pyruvate + CoA (R01196, EC 1.2.7.11). Catalysed by 2-oxoglutarate/2-oxoacid ferredoxin oxidoreductase subunit alpha: AL483_05285; 2-oxoglutarate/2-oxoacid ferredoxin oxidoreductase subunit beta: AL483_05280.
4) Enzyme N6-(dihydrolipoyl)lysine <=> Enzyme N6-(lipoyl)lysine. Enzyme N6-(dihydrolipoyl)lysine + NAD+ <=> Enzyme N6-(lipoyl)lysine + NADH + H+ (R07618, EC 1.8.1.4). Catalysed by dihydrolipoyl dehydrogenase: lpdA.

## Further reactions
* alpha-D-Glucose <=> beta-D-Glucose (R01602, EC 5.1.3.3). Catalysed by aldose 1-epimerase: AL483_00645.
* beta-D-Glucose => beta-D-Glucose 6-phosphate. ATP + beta-D-Glucose <=> ADP + beta-D-Glucose 6-phosphate (R01600, EC 2.7.1.2). Catalysed by glucokinase: AL483_04080.
* alpha-D-Glucose 6-phosphate <=> beta-D-Glucose 6-phosphate (R02739, EC 5.3.1.9). Catalysed by glucose-6-phosphate isomerase: AL483_07125.
* alpha-D-Glucose 6-phosphate <=> beta-D-Fructose 6-phosphate (R02740, EC 5.3.1.9). Catalysed by glucose-6-phosphate isomerase: AL483_07125.
* Pyruvate <=> Phosphoenolpyruvate. ATP + Pyruvate + Orthophosphate <=> AMP + Phosphoenolpyruvate + Diphosphate (R00206, EC 2.7.9.1). Catalysed by pyruvate, orthophosphate dikinase: AL483_01365.
* Acetate => Acetyl-CoA. ATP + Acetate + CoA <=> AMP + Diphosphate + Acetyl-CoA (R00235, EC 6.2.1.1). Catalysed by acetyl-CoA synthetase: AL483_03260, AL483_11105.
* Acetaldehyde <=> Acetate. Acetaldehyde + NAD+ + H2O <=> Acetate + NADH + H+ (R00710, EC 1.2.1.3). Catalysed by aldehyde dehydrogenase (NAD+): AL483_01750, AL483_11865.
* (S)-Lactate <=> Pyruvate. (S)-Lactate + NAD+ <=> Pyruvate + NADH + H+ (R00703, EC 1.1.1.27). Catalysed by L-lactate dehydrogenase: AL483_03120, AL483_08125.
* Ethanol <=> Acetaldehyde. Ethanol + NAD+ <=> Acetaldehyde + NADH + H+ (R00754, EC 1.1.1.1). Catalysed by acetaldehyde dehydrogenase / alcohol dehydrogenase: AL483_11645; alcohol dehydrogenase, propanol-preferring: AL483_10350.
* D-Glucose 1-phosphate <=> alpha-D-Glucose 6-phosphate (R00959, EC 5.4.2.2). Catalysed by phosphoglucomutase: AL483_06620.
* D-Glucose => alpha-D-Glucose 6-phosphate. Protein N(pi)-phospho-L-histidine + D-Glucose <=> Protein histidine + alpha-D-Glucose 6-phosphate (R02738, EC 2.7.1.199). Catalysed by sugar PTS system EIIA component: AL483_04605; glucose PTS system EIICBA or EIICB component: AL483_04930, AL483_04935.
* Salicin => Salicin 6-phosphate. Protein N(pi)-phospho-L-histidine + Salicin <=> Protein histidine + Salicin 6-phosphate (R04394, EC 2.7.1.-). Catalysed by sugar PTS system EIIA component: AL483_04605.
* Arbutin => Arbutin 6-phosphate. Protein N(pi)-phospho-L-histidine + Arbutin <=> Protein histidine + Arbutin 6-phosphate (R05132, EC 2.7.1.-). Catalysed by sugar PTS system EIIA component: AL483_04605.

## Compounds on the reference map, across all species
Pyruvate; Acetyl-CoA; D-Glucose; Acetate; Oxaloacetate; Thiamin diphosphate; Phosphoenolpyruvate; Acetaldehyde; D-Fructose 6-phosphate; D-Glucose 1-phosphate; Glycerone phosphate; D-Glyceraldehyde 3-phosphate; (S)-Lactate; 3-Phospho-D-glycerate; beta-D-Glucose; 3-Phospho-D-glyceroyl phosphate; alpha-D-Glucose; D-Fructose 1,6-bisphosphate; Ethanol; 2-Phospho-D-glycerate; alpha-D-Glucose 6-phosphate; 2,3-Bisphospho-D-glycerate; beta-D-Glucose 6-phosphate; Salicin; 2-(alpha-Hydroxyethyl)thiamine diphosphate; Arbutin; Arbutin 6-phosphate; Salicin 6-phosphate; Enzyme N6-(lipoyl)lysine; Enzyme N6-(dihydrolipoyl)lysine; [Dihydrolipoyllysine-residue acetyltransferase] S-acetyldihydrolipoyllysine

## Modules complete in this genome
* Glycolysis, core module involving three-carbon compounds (M00002)
* Gluconeogenesis, oxaloacetate => fructose-6P (M00003)
* Glycolysis (Embden-Meyerhof pathway), glucose => pyruvate (M00001)
* Pyruvate oxidation, pyruvate => acetyl-CoA (M00307)

## Related pathways
* Citrate cycle (TCA cycle); Pentose phosphate pathway; Starch and sucrose metabolism; Pyruvate metabolism; Propanoate metabolism; Carbon fixation by Calvin cycle
